Organism: Staphylococcus saprophyticus subsp. saprophyticus ATCC 15305 = NCTC 7292. Proteins placed by automatic annotation (unreviewed entries).

Sub-pathway: ppGpp from GTP
Step 1 of 2: GTP diphosphokinase (EC 2.7.6.5). Genes: SSP1125 (Q49Y72)
  GTP + ATP = guanosine 3'-diphosphate 5'-triphosphate + AMP [RHEA:22088]

Not placed at a step:
Other members. Genes: SSP1779 (Q49WD5), SSP0407 (Q4A062)

Pathway: ppGpp biosynthesis (purine metabolism) in Staphylococcus saprophyticus subsp. saprophyticus ATCC 15305 = NCTC 7292.
